A KEGG organism pathway
Organism: Athene noctua (little owl) (Eukaryotes > Animals > Birds > Strigiformes)
Genes are placed on KEGG's reference pathway by orthology. The organism may not use every step.
Only part of this genome's gene assignments is listed here.

Reaction sequence 1 (genes listed for only part of it):
Step 1: (6Z,9Z,12Z,15Z,18Z,21Z)-Tetracosahexaenoyl-CoA => (2E,6Z,9Z,12Z,15Z,18Z,21Z)-Tetracosaheptaenoyl-CoA. (6Z,9Z,12Z,15Z,18Z,21Z)-Tetracosahexaenoyl-CoA + Oxygen <=> (2E,6Z,9Z,12Z,15Z,18Z,21Z)-Tetracosaheptaenoyl-CoA + Hydrogen peroxide (R07934, EC 1.3.3.6). Catalysed by acyl-CoA oxidase: ACOX3 (141959978), ACOX1 (141967727).
Step 2: (2E,6Z,9Z,12Z,15Z,18Z,21Z)-Tetracosaheptaenoyl-CoA => (3R,6Z,9Z,12Z,15Z,18Z,21Z)-3-Hydroxytetracosahexaenoyl-CoA. Reaction R07935.
Step 3: (3R,6Z,9Z,12Z,15Z,18Z,21Z)-3-Hydroxytetracosahexaenoyl-CoA => (6Z,9Z,12Z,15Z,18Z,21Z)-3-Oxotetracosahexaenoyl-CoA. Reaction R07936.
Step 4: (6Z,9Z,12Z,15Z,18Z,21Z)-3-Oxotetracosahexaenoyl-CoA => (4Z,7Z,10Z,13Z,16Z,19Z)-Docosahexaenoyl-CoA. (4Z,7Z,10Z,13Z,16Z,19Z)-Docosahexaenoyl-CoA + Acetyl-CoA <=> CoA + (6Z,9Z,12Z,15Z,18Z,21Z)-3-Oxotetracosahexaenoyl-CoA (R07937, EC 2.3.1.16, 2.3.1.176). Catalysed by acetyl-CoA acyltransferase 1: ACAA1 (141957804); sterol carrier protein 2: SCP2 (141960554).
Step 5: New starting compound: (6Z,9Z,12Z,15Z,18Z)-Tetracosapentaenoyl-CoA => (2E,6Z,9Z,12Z,15Z,18Z)-Tetracosahexaenoyl-CoA. (6Z,9Z,12Z,15Z,18Z)-Tetracosapentaenoyl-CoA + Oxygen <=> (2E,6Z,9Z,12Z,15Z,18Z)-Tetracosahexaenoyl-CoA + Hydrogen peroxide (R07950, EC 1.3.3.6). Catalysed by acyl-CoA oxidase: ACOX3, ACOX1.
Step 6: (2E,6Z,9Z,12Z,15Z,18Z)-Tetracosahexaenoyl-CoA => (3R,6Z,9Z,12Z,15Z,18Z)-3-Hydroxytetracosapentaenoyl-CoA. Reaction R07951.
Step 7: (3R,6Z,9Z,12Z,15Z,18Z)-3-Hydroxytetracosapentaenoyl-CoA => (6Z,9Z,12Z,15Z,18Z)-3-Oxotetracosapentaenoyl-CoA. Reaction R07952.
Step 8: (6Z,9Z,12Z,15Z,18Z)-3-Oxotetracosapentaenoyl-CoA => (4Z,7Z,10Z,13Z,16Z)-Docosapentaenoyl-CoA. (4Z,7Z,10Z,13Z,16Z)-Docosapentaenoyl-CoA + Acetyl-CoA <=> CoA + (6Z,9Z,12Z,15Z,18Z)-3-Oxotetracosapentaenoyl-CoA (R07953, EC 2.3.1.16, 2.3.1.176). Catalysed by acetyl-CoA acyltransferase 1: ACAA1; sterol carrier protein 2: SCP2.

Further reactions:
- Palmitoyl-CoA => Hexadecanoic acid. Palmitoyl-CoA + H2O <=> CoA + Hexadecanoic acid (R01274, EC 3.1.2.2). Catalysed by acyl-coenzyme A thioesterase 7: ACOT7 (141969156).
- 3-Oxostearoyl-CoA + NADPH + H+ => NADP+ + 3-Hydroxyoctadecanoyl-CoA. 3-Oxostearoyl-CoA + NADPH + H+ <=> 3-Hydroxyoctadecanoyl-CoA + NADP+ (R07759, EC 1.1.1.330). Catalysed by 17beta-estradiol 17-dehydrogenase / very-long-chain 3-oxoacyl-CoA reductase: HSD17B12 (141961982).
- 3-Hydroxyoctadecanoyl-CoA => (2E)-Octadecenoyl-CoA. 3-Hydroxyoctadecanoyl-CoA <=> (2E)-Octadecenoyl-CoA + H2O (R07760, EC 4.2.1.134). Catalysed by very-long-chain (3R)-3-hydroxyacyl-CoA dehydratase: HACD1 (141957918), HACD2 (141962319), HACD3 (141965542), HACD4 (141973847).
- Stearoyl-CoA => Oleoyl-CoA. Stearoyl-CoA + 2 Ferrocytochrome b5 + Oxygen + 2 H+ <=> Oleoyl-CoA + 2 Ferricytochrome b5 + 2 H2O (R02222, EC 1.14.19.1). Catalysed by stearoyl-CoA desaturase (Delta-9 desaturase): SCD5 (141960120).
- Oleoyl-CoA => (9Z)-Octadecenoic acid. Oleoyl-CoA + H2O <=> CoA + (9Z)-Octadecenoic acid (R08176, EC 3.1.2.2). Catalysed by acyl-coenzyme A thioesterase 7: ACOT7.
- Linoleoyl-CoA => gamma-Linolenoyl-CoA. Linoleoyl-CoA + 2 Ferrocytochrome b5 + Oxygen + 2 H+ <=> gamma-Linolenoyl-CoA + 2 Ferricytochrome b5 + 2 H2O (R03814, EC 1.14.19.3). Catalysed by acyl-CoA 6-desaturase (Delta-6 desaturase): 141966100.
- gamma-Linolenoyl-CoA => (6Z,9Z,12Z)-Octadecatrienoic acid. gamma-Linolenoyl-CoA + H2O <=> CoA + (6Z,9Z,12Z)-Octadecatrienoic acid (R08181, EC 3.1.2.2). Catalysed by acyl-coenzyme A thioesterase 7: ACOT7.
- Linoleoyl-CoA => Linoleate. Linoleoyl-CoA + H2O <=> CoA + Linoleate (R08177, EC 3.1.2.2). Catalysed by acyl-coenzyme A thioesterase 7: ACOT7.
- (9Z,12Z,15Z)-Octadecatrienoyl-CoA => (6Z,9Z,12Z,15Z)-Octadecatetraenoyl-CoA. (9Z,12Z,15Z)-Octadecatrienoyl-CoA + 2 Ferrocytochrome b5 + Oxygen + 2 H+ <=> (6Z,9Z,12Z,15Z)-Octadecatetraenoyl-CoA + 2 Ferricytochrome b5 + 2 H2O (R07933, EC 1.14.19.3). Catalysed by acyl-CoA 6-desaturase (Delta-6 desaturase): 141966100.
- (9Z,12Z,15Z)-Octadecatrienoyl-CoA => (9Z,12Z,15Z)-Octadecatrienoic acid. (9Z,12Z,15Z)-Octadecatrienoyl-CoA + H2O <=> CoA + (9Z,12Z,15Z)-Octadecatrienoic acid (R08178, EC 3.1.2.2). Catalysed by acyl-coenzyme A thioesterase 7: ACOT7.
- Oleoyl-CoA => (6Z,9Z)-Octadecadienoyl-CoA. Oleoyl-CoA + 2 Ferrocytochrome b5 + Oxygen + 2 H+ <=> (6Z,9Z)-Octadecadienoyl-CoA + 2 Ferricytochrome b5 + 2 H2O (R12167, EC 1.14.19.3). Catalysed by acyl-CoA 6-desaturase (Delta-6 desaturase): 141966100.
- Stearoyl-CoA => Octadecanoic acid. Stearoyl-CoA + H2O <=> CoA + Octadecanoic acid (R08174, EC 3.1.2.2). Catalysed by acyl-coenzyme A thioesterase 7: ACOT7.
- (9Z,12Z,15Z,18Z,21Z)-Tetracosapentaenoyl-CoA => (6Z,9Z,12Z,15Z,18Z,21Z)-Tetracosahexaenoyl-CoA. (9Z,12Z,15Z,18Z,21Z)-Tetracosapentaenoyl-CoA + 2 Ferrocytochrome b5 + Oxygen + 2 H+ <=> (6Z,9Z,12Z,15Z,18Z,21Z)-Tetracosahexaenoyl-CoA + 2 Ferricytochrome b5 + 2 H2O (R11110, EC 1.14.19.3). Catalysed by acyl-CoA 6-desaturase (Delta-6 desaturase): 141966100.
- (9Z,12Z,15Z,18Z)-Tetracosatetraenoyl-CoA => (6Z,9Z,12Z,15Z,18Z)-Tetracosapentaenoyl-CoA. (9Z,12Z,15Z,18Z)-Tetracosatetraenoyl-CoA + 2 Ferrocytochrome b5 + Oxygen + 2 H+ <=> (6Z,9Z,12Z,15Z,18Z)-Tetracosapentaenoyl-CoA + 2 Ferricytochrome b5 + 2 H2O (R11111, EC 1.14.19.3). Catalysed by acyl-CoA 6-desaturase (Delta-6 desaturase): 141966100.
- Icosenoyl-CoA => (8Z,11Z)-Icosadienoyl-CoA. Icosenoyl-CoA + 2 Ferrocytochrome b5 + Oxygen + 2 H+ <=> (8Z,11Z)-Icosadienoyl-CoA + 2 Ferricytochrome b5 + 2 H2O (R12168, EC 1.14.19.3). Catalysed by acyl-CoA 6-desaturase (Delta-6 desaturase): 141966100.
- (11Z,14Z,17Z)-Icosatrienoyl-CoA => (8Z,11Z,14Z,17Z)-Icosatetraenoyl-CoA. (11Z,14Z,17Z)-Icosatrienoyl-CoA + 2 Ferrocytochrome b5 + Oxygen + 2 H+ <=> (8Z,11Z,14Z,17Z)-Icosatetraenoyl-CoA + 2 Ferricytochrome b5 + 2 H2O (R12170, EC 1.14.19.3). Catalysed by acyl-CoA 6-desaturase (Delta-6 desaturase): 141966100.
- (11Z,14Z)-Icosadienoyl-CoA => 8,11,14-Eicosatrienoyl-CoA. (11Z,14Z)-Icosadienoyl-CoA + 2 Ferrocytochrome b5 + Oxygen + 2 H+ <=> 8,11,14-Eicosatrienoyl-CoA + 2 Ferricytochrome b5 + 2 H2O (R12171, EC 1.14.19.3). Catalysed by acyl-CoA 6-desaturase (Delta-6 desaturase): 141966100.
- Palmitoyl-CoA => Sapienoyl-CoA. Palmitoyl-CoA + 2 Ferrocytochrome b5 + Oxygen + 2 H+ <=> Sapienoyl-CoA + 2 Ferricytochrome b5 + 2 H2O (R12172, EC 1.14.19.3). Catalysed by acyl-CoA 6-desaturase (Delta-6 desaturase): 141966100.
- Palmitoyl-CoA => Palmitoleoyl-CoA. Palmitoyl-CoA + 2 Ferrocytochrome b5 + Oxygen + 2 H+ <=> Palmitoleoyl-CoA + 2 Ferricytochrome b5 + 2 H2O (R12173, EC 1.14.19.1). Catalysed by stearoyl-CoA desaturase (Delta-9 desaturase): SCD5.

Other genes on the map:
- ELOVL5 (141955979): elongation of very long chain fatty acids protein 5 [K10244; EC 2.3.1.199]
- ELOVL4 (141956032): elongation of very long chain fatty acids protein 4 [K10249; EC 2.3.1.199]
- ELOVL7 (141973469): elongation of very long chain fatty acids protein 7 [K10250; EC 2.3.1.199]

Name of this pathway: Biosynthesis of unsaturated fatty acids - Athene noctua (little owl)
KEGG pathway anoc01040
Class: Metabolism > Lipid metabolism
